Wybutosine-tRNA(Phe) biosynthesis in Apophysomyces ossiformis

Class: tRNA modification. Proteins placed by automatic annotation (unreviewed entries).

Member: tRNA 4-demethylwyosine synthase (AdoMet-dependent) (EC 4.1.3.44). Genes: TYW1 (EC973_003098, A0A8H7BM32)
  N(1)-methylguanosine(37) in tRNA(Phe) + pyruvate + S-adenosyl-L-methionine = 4-demethylwyosine(37) in tRNA(Phe) + 5'-deoxyadenosine + L-methionine + CO2 + H2O [RHEA:36347]
